Photosynthesis > photophosphorylation > cytochrome b6/f complex > assembly > CCB cytochrome b6 maturation system (system IV) > assembly factor (CCB1)
Medicago truncatula, MapMan bin assignment (PLAZA 5.0)

Identifier: 1.1.2.9.1.1
Parent bin: Photosynthesis > photophosphorylation > cytochrome b6/f complex > assembly > CCB cytochrome b6 maturation system (system IV)

Genes assigned to this bin (1):
- Medtr7g084160
